glycolysis II

Organism: Brachypodium distachyon
Source: BrachyCyc Gramene table (computationally predicted pathway/genome database)

Steps:
1. β-D-fructofuranose 1,6-bisphosphate + H2O => β-D-fructofuranose 6-phosphate + phosphate (EC 3.1.3.11; F16BDEPHOS-RXN; location: periplasm (sensu Gram-negative Bacteria), cytosol)
   enzyme: inositol or phosphatidylinositol phosphatase activity, encoded by BRADI2G56030, BRADI2G24090, BRADI1G31810, BRADI1G67020
   follows step 2
2. ATP + β-D-fructofuranose 6-phosphate => H+ + ADP + β-D-fructofuranose 1,6-bisphosphate (EC 2.7.1.11; 6PFRUCTPHOS-RXN)
   enzyme: hydrolase activity, encoded by BRADI5G26520
   enzyme: dopamine receptor activity, encoded by BRADI1G33170
   enzyme: ORF, encoded by BRADI4G22250, BRADI4G21260, BRADI4G01440, BRADI3G37430, BRADI4G22240, BRADI4G12710, BRADI4G29270
   enzyme: transcription regulator activity, encoded by BRADI5G18717
   enzyme: 6-phosphofructokinase complex, encoded by BRADI3G25910, BRADI2G19326, BRADI1G66700, BRADI3G37020, BRADI4G28240, BRADI2G49280, BRADI4G30260, BRADI2G33290, BRADI2G05720, BRADI5G12982, BRADI2G18650, BRADI2G29950, BRADI1G49300
   enzyme: antigen processing and presentation of endogenous peptide antigen via MHC class I, encoded by BRADI4G17080
   enzyme: methyltransferase activity, encoded by BRADI2G50110
   enzyme: purine ribonucleoside salvage, encoded by BRADI5G15820
   enzyme: unnamed (annotated "cobalamin biosynthetic process"), encoded by BRADI3G02840, BRADI1G72950
   enzyme: O-methyltransferase activity, encoded by BRADI2G19850
   enzyme: actin cytoskeleton, encoded by BRADI3G58750
   enzyme: diphosphate-fructose-6-phosphate 1-phosphotransferase activity, encoded by BRADI3G53260, BRADI1G44460, BRADI3G22340, BRADI1G42630
   enzyme: transmembrane transport, encoded by BRADI5G12050
   enzyme: unnamed (annotated "D-ribose metabolic process"), encoded by BRADI3G49230
   enzyme: zinc ion binding, encoded by BRADI4G17910, BRADI2G37790
   enzyme: acyltransferase activity, encoded by BRADI4G04550
   enzyme: unnamed (annotated "metabolic process"), encoded by BRADI1G60100
   enzyme: tRNA aminoacylation for protein translation, encoded by BRADI3G53610
   enzyme: tumor necrosis factor receptor binding, encoded by BRADI5G16480
   enzyme: protein complex, encoded by BRADI5G09300
   enzyme: microtubule-based movement, encoded by BRADI3G13777
   enzyme: DNA topoisomerase (ATP-hydrolyzing) activity, encoded by BRADI4G27010
   enzyme: DNA replication initiation, encoded by BRADI2G31580
3. β-D-fructofuranose 1,6-bisphosphate <=> glycerone phosphate + D-glyceraldehyde 3-phosphate (EC 4.1.2.13; F16ALDOLASE-RXN)
   enzyme: fructose-bisphosphate aldolase activity, encoded by BRADI2G58050, BRADI4G24367, BRADI2G01350, BRADI1G36260
   enzyme: phosphogluconate dehydrogenase (decarboxylating) activity, encoded by BRADI1G44060
4. glycerone phosphate <=> D-glyceraldehyde 3-phosphate (EC 5.3.1.1; TRIOSEPISOMERIZATION-RXN)
   enzyme: nucleoside-triphosphatase activity, encoded by BRADI5G20077
   enzyme: ribonuclease activity, encoded by BRADI5G00600
   enzyme: ORF, encoded by BRADI1G57975
   enzyme: triose-phosphate isomerase activity, encoded by BRADI2G54650, BRADI2G03170, BRADI4G36310
   enzyme: unnamed (annotated "thiamin biosynthetic process"), encoded by BRADI1G59870
5. D-glyceraldehyde 3-phosphate + phosphate + NAD+ <=> H+ + 3-phospho-D-glyceroyl phosphate + NADH (EC 1.2.1.12; GAPOXNPHOSPHN-RXN)
   enzyme: glyceraldehyde-3-phosphate dehydrogenase activity, encoded by BRADI3G14120, BRADI3G14040, BRADI1G76470, BRADI3G05300, BRADI5G12330, BRADI3G14057, BRADI1G32087
   enzyme: transcription regulator activity, encoded by BRADI3G21460
   enzyme: calcium ion binding, encoded by BRADI3G23040
   enzyme: ORF, encoded by BRADI3G50647
   follows step 3
6. 3-phospho-D-glyceroyl phosphate + ADP <=> 3-phospho-D-glycerate + ATP (EC 2.7.2.3; PHOSGLYPHOS-RXN)
   enzyme: phosphoglycerate kinase activity, encoded by BRADI1G76890, BRADI2G21120, BRADI1G64640, BRADI1G69660, BRADI1G77390, BRADI4G02850, BRADI2G38370, BRADI3G05220, BRADI2G59770, BRADI3G06197, BRADI5G10580
   enzyme: ORF, encoded by BRADI5G13230, BRADI4G44707, BRADI1G60540
   enzyme: rRNA processing, encoded by BRADI3G35027
   enzyme: 1-aminocyclopropane-1-carboxylate synthase activity, encoded by BRADI1G10030
   enzyme: tRNA (guanine-N7-)-methyltransferase activity, encoded by BRADI3G27600
   enzyme: hexokinase activity, encoded by BRADI2G33380
7. 3-phospho-D-glycerate <=> 2-phospho-D-glycerate (EC 5.4.2.11; RXN-15513)
   no enzyme is linked to this step in the database
8. 3-phospho-D-glycerate <=> 2-phospho-D-glycerate (EC 5.4.2.12; 3PGAREARR-RXN)
   enzyme: unnamed (annotated "glucose catabolic process"), encoded by BRADI1G63510, BRADI2G53340
   enzyme: intramolecular transferase activity, phosphotransferases, encoded by BRADI3G59050, BRADI1G45420
   follows step 6
9. 2-phospho-D-glycerate <=> phosphoenolpyruvate + H2O (EC 4.2.1.11; 2PGADEHYDRAT-RXN)
   enzyme: ammonia-lyase activity, encoded by BRADI5G15830
   enzyme: phosphopyruvate hydratase complex, encoded by BRADI2G56480, BRADI1G67090, BRADI1G51540, BRADI4G29250, BRADI1G68080, BRADI3G22550, BRADI3G27490
   enzyme: ORF, encoded by BRADI2G52480, BRADI4G04140
   enzyme: protein secretion, encoded by BRADI1G71980
   enzyme: type I hypersensitivity, encoded by BRADI1G71950
   follows step 7
10. H+ + phosphoenolpyruvate + ADP => pyruvate + ATP (EC 2.7.1.40; PEPDEPHOS-RXN)
   enzyme: zinc ion binding, encoded by BRADI2G21270, BRADI1G72190, BRADI2G26340
   enzyme: potassium ion binding, encoded by BRADI3G33930, BRADI4G42810, BRADI1G55500, BRADI2G10530, BRADI2G45620, BRADI1G12750, BRADI5G26140, BRADI4G22230, BRADI1G63710
   enzyme: ORF, encoded by BRADI3G14112
   follows step 11
11. H2O + pyruvate + ATP <=> 2 H+ + phosphate + phosphoenolpyruvate + AMP (EC 2.7.9.2; PEPSYNTH-RXN)
   no enzyme is linked to this step in the database

Genes (119): BRADI2G56030, BRADI2G24090, BRADI1G31810, BRADI1G67020, BRADI5G26520, BRADI1G33170, BRADI4G22250, BRADI5G18717, BRADI3G25910, BRADI4G17080, BRADI4G21260, BRADI2G19326, BRADI2G50110, BRADI1G66700, BRADI5G15820, BRADI3G02840, BRADI2G19850, BRADI3G58750, BRADI3G37020, BRADI1G72950, BRADI4G28240, BRADI3G53260, BRADI4G01440, BRADI5G12050, BRADI3G37430, BRADI1G44460, BRADI3G49230, BRADI4G17910, BRADI4G22240, BRADI2G37790, BRADI2G49280, BRADI4G04550, BRADI4G30260, BRADI2G33290, BRADI2G05720, BRADI1G60100, BRADI3G53610, BRADI5G12982, BRADI5G16480, BRADI4G12710, BRADI2G18650, BRADI2G29950, BRADI3G22340, BRADI5G09300, BRADI1G49300, BRADI3G13777, BRADI4G27010, BRADI1G42630, BRADI2G31580, BRADI4G29270, BRADI2G58050, BRADI4G24367, BRADI2G01350, BRADI1G44060, BRADI1G36260, BRADI5G20077, BRADI5G00600, BRADI1G57975, BRADI2G54650, BRADI2G03170, BRADI4G36310, BRADI1G59870, BRADI3G14120, BRADI3G21460, BRADI3G14040, BRADI1G76470, BRADI3G05300, BRADI5G12330, BRADI3G14057, BRADI1G32087, BRADI3G23040, BRADI3G50647, BRADI1G76890, BRADI5G13230, BRADI3G35027, BRADI1G10030, BRADI2G21120, BRADI1G64640, BRADI3G27600, BRADI1G69660, BRADI4G44707, BRADI1G60540, BRADI1G77390, BRADI4G02850, BRADI2G38370, BRADI3G05220, BRADI2G33380, BRADI2G59770, BRADI3G06197, BRADI5G10580, BRADI1G63510, BRADI2G53340, BRADI3G59050, BRADI1G45420, BRADI5G15830, BRADI2G56480, BRADI1G67090, BRADI1G51540, BRADI2G52480, BRADI4G29250, BRADI1G68080, BRADI4G04140, BRADI3G22550, BRADI1G71980, BRADI1G71950, BRADI3G27490, BRADI2G21270, BRADI3G33930, BRADI4G42810, BRADI1G55500, BRADI3G14112, BRADI1G72190, BRADI2G26340, BRADI2G10530, BRADI2G45620, BRADI1G12750, BRADI5G26140, BRADI4G22230, BRADI1G63710

Identifier: PWY-5484
Pathway class: Glycolysis
Linked pathways: β-D-glucose 6-phosphate -> an [HPr protein]-Nπ-phospho-L-histidine [in] + D-glucopyranose [out] => D-glucopyranose 6-phosphate [in] + an [HPr]-L-histidine [in]; pyruvate -> acetyl-CoA biosynthesis (from pyruvate) -> Amino Acid Biosynthesis; β-D-fructofuranose 6-phosphate -> D-allose degradation -> D-mannose degradation -> D-sorbitol degradation II
Evidence in the reference record: experimental

Summary (from the reference record of this pathway):
General Background Glycolysis, which was first studied as a pathway for the utilization of glucose, is one of the components of central metabolism, the other two being the pentose phosphate pathway and the TCA cycle. As such, its functioning is essential under all conditions of growth because it produces six (β-D-glucose-6-phosphate, D-fructose-6-phosphate, dihydroxyacetone phosphate, 3-phospho-D-glycerate, phosphoenolpyruvate, and pyruvate) of the 13 precursor metabolites that are the starting materials for the biosynthesis of building blocks for macromolecules and other needed small molecules. Glycolysis can be found, if at least in part, in all organisms. Glycolysis has evolved to fulfill two essential functions: i) it oxidizes hexoses to generate ATP, reductants and pyruvate, and ii) being an amphibolic pathway (pathway that involves both catabolism and anabolism), it can reversibly produce hexoses from various low-molecular weight molecules. Because various degradation pathways feed into glycolysis at many different points, glycolysis or portions of it run in the forward or reverse direction, depending on the carbon source being utilized, in order to satisfy the cell's need for precursor metabolites and energy. This switching of direction is possible because all but two of the enzymatic reactions comprising glycolysis are reversible, and the conversions catalyzed by the two exceptions are rendered functionally reversible by other enzymes (fructose-1,6-bisphosphatase and phosphoenolpyruvate synthetase) that catalyze different irreversible reactions flowing in the opposite direction. About This Pathway The standard glycolysis pathway (glycolysis I) depicts the sugar input into the pathway as glucose. However, the glycolysis pathway is utilized for the degradation of many different types of sugars. This partial depiction of the glycolysis pathway is used with substrates other than glucose, such as D-allose, L-sorbose, D-mannitol, D-sorbitol, D-mannose and sucrose, which are processed into D-fructose-6-phosphate. D-fructose-6-phosphate enters glycolysis and is processed to the end product pyruvate, which is often fermented further into fermentation products such as ethanol, lactate and acetate.
